cell > motility > eukaryotes > deflagellation;protein > postranslational modification
Chlamydomonas reinhardtii, MapMan bin assignment (MapMan 3, JGI v5.5)

Parent bin: cell > motility > eukaryotes > deflagellation;protein

Genes assigned to this bin (1):
- CHLRE_07g351150v5 (uncharacterized protein)
